Glycine, serine and threonine metabolism - Bos mutus (wild yak)
KEGG pathway bom00260
Organism: Bos mutus (wild yak) (Eukaryotes > Animals > Mammals > Artiodactyla)
Projected from a reference pathway through KEGG orthologs, so not all of it need apply to this organism.
Class: Metabolism > Amino acid metabolism

Serine is derived from 3-phospho-D-glycerate, an intermediate of glycolysis, and glycine is derived from serine. Threonine is an essential amino acid, which animals cannot synthesize. In bacteria and plants, threonine is derived from aspartate.

[Serine biosynthesis, glycerate-3P => serine (module M00020, complete in this genome)]
1. 3-Phospho-D-glycerate <=> 3-Phosphonooxypyruvate. 3-Phospho-D-glycerate + NAD+ <=> 3-Phosphonooxypyruvate + NADH + H+ (R01513, EC 1.1.1.95). Catalysed by D-3-phosphoglycerate dehydrogenase / 2-oxoglutarate reductase: PHGDH (102273801).
2. 3-Phosphonooxypyruvate <=> O-Phospho-L-serine. O-Phospho-L-serine + 2-Oxoglutarate <=> 3-Phosphonooxypyruvate + L-Glutamate (R04173, EC 2.6.1.52). Catalysed by phosphoserine aminotransferase: PSAT1 (102287698).
3. O-Phospho-L-serine => L-Serine. O-Phospho-L-serine + H2O <=> L-Serine + Orthophosphate (R00582, EC 3.1.3.3). Catalysed by phosphoserine phosphatase: PSPH (102267174).

[Betaine biosynthesis, choline => betaine (module M00555, complete in this genome)]
1. Choline => Betaine aldehyde. Choline + Acceptor <=> Betaine aldehyde + Reduced acceptor (R01025, EC 1.1.99.1). Catalysed by choline dehydrogenase: CHDH (102276474).
2. Betaine aldehyde => Betaine. Betaine aldehyde + NAD+ + H2O <=> Betaine + NADH + 2 H+ (R02565, EC 1.2.1.8). Catalysed by aldehyde dehydrogenase family 7 member A1: ALDH7A1 (102285292). Alternatively: Betaine aldehyde + NADP+ + H2O <=> Betaine + NADPH + 2 H+ (R02566, EC 1.2.1.8). Catalysed by aldehyde dehydrogenase family 7 member A1: ALDH7A1.

[Glycine cleavage system (module M00621, complete in this genome)]
1. Glycine + Lipoylprotein <=> [Protein]-S8-aminomethyldihydrolipoyllysine + CO2 (R03425, EC 1.4.4.2). Catalysed by glycine cleavage system P protein (glycine dehydrogenase): GLDC (102286520).
2. [Protein]-S8-aminomethyldihydrolipoyllysine + Tetrahydrofolate <=> Dihydrolipoylprotein + 5,10-Methylenetetrahydrofolate + Ammonia (R04125, EC 2.1.2.10). Catalysed by glycine cleavage system T protein (aminomethyltransferase): AMT (102268408).
3. Dihydrolipoylprotein => Lipoylprotein. Dihydrolipoylprotein + NAD+ <=> Lipoylprotein + NADH + H+ (R03815, EC 1.8.1.4). Catalysed by dihydrolipoyl dehydrogenase: DLD (102277665).
4. From the substrate of step 2: Glycine + Tetrahydrofolate => Ammonia + 5,10-Methylenetetrahydrofolate. Glycine + Tetrahydrofolate + NAD+ <=> 5,10-Methylenetetrahydrofolate + Ammonia + CO2 + NADH + H+ (R01221, EC 1.4.1.27). Catalysed by glycine cleavage system P protein (glycine dehydrogenase): GLDC; dihydrolipoyl dehydrogenase: DLD; glycine cleavage system T protein (aminomethyltransferase): AMT; glycine cleavage system H protein: 102282421, GCSH (102265843).

[Betaine metabolism, animals, betaine => glycine (module M00974, complete in this genome)]
1. Betaine => N,N-Dimethylglycine. Betaine + L-Homocysteine <=> N,N-Dimethylglycine + L-Methionine (R02821, EC 2.1.1.5). Catalysed by betaine-homocysteine S-methyltransferase: BHMT (102286920).
2. N,N-Dimethylglycine => Sarcosine. N,N-Dimethylglycine + Tetrahydrofolate + Electron-transferring flavoprotein <=> Sarcosine + 5,10-Methylenetetrahydrofolate + Reduced electron-transferring flavoprotein (R01565, EC 1.5.8.4). Catalysed by dimethylglycine dehydrogenase: DMGDH (102287393).
3. Sarcosine => Glycine. Sarcosine + Tetrahydrofolate + Electron-transferring flavoprotein <=> Glycine + 5,10-Methylenetetrahydrofolate + Reduced electron-transferring flavoprotein (R00611, EC 1.5.8.3). Catalysed by sarcosine dehydrogenase: SARDH (102286478).

[Cysteine biosynthesis, homocysteine + serine => cysteine (module M00338, complete in this genome)]
1. L-Serine + L-Homocysteine => L-Cystathionine. L-Serine + L-Homocysteine <=> L-Cystathionine + H2O (R01290, EC 4.2.1.22). Catalysed by cystathionine beta-synthase: CBS (102285677).
2. L-Cystathionine <=> L-Cysteine. L-Cystathionine + H2O <=> L-Cysteine + Ammonia + 2-Oxobutanoate (R01001, EC 4.4.1.1). Catalysed by cystathionine gamma-lyase: CTH (102269372).

[Creatine pathway (module M00047, complete in this genome)]
1. L-Arginine => Guanidinoacetate. L-Arginine + Glycine <=> L-Ornithine + Guanidinoacetate (R00565, EC 2.1.4.1). Catalysed by glycine amidinotransferase: GATM (102274253).
2. Guanidinoacetate => Creatine. S-Adenosyl-L-methionine + Guanidinoacetate <=> S-Adenosyl-L-homocysteine + Creatine (R01883, EC 2.1.1.2). Catalysed by guanidinoacetate N-methyltransferase: GAMT (102277266).
3. Creatine => Phosphocreatine. ATP + Creatine <=> ADP + Phosphocreatine (R01881, EC 2.7.3.2). Catalysed by creatine kinase: CKB (102269114), CKMT2 (102273174), CKMT1A (102281409); creatine kinase M-type: CKM (102279185).
4. Phosphocreatine => Creatinine. Phosphocreatine <=> Creatinine + Orthophosphate (R07420). Non-enzymatic.

[Further reactions]
  Sarcosine => Glycine. Sarcosine + H2O + Oxygen <=> Glycine + Formaldehyde + Hydrogen peroxide (R00610, EC 1.5.3.1). Catalysed by sarcosine oxidase / L-pipecolate oxidase: PIPOX (102271306).
  Glycine <=> L-Serine. 5,10-Methylenetetrahydrofolate + Glycine + H2O <=> Tetrahydrofolate + L-Serine (R00945, EC 2.1.2.1). Catalysed by glycine hydroxymethyltransferase: SHMT1 (102273549), SHMT2 (102287065).
  L-Serine => Pyruvate. L-Serine <=> Pyruvate + Ammonia (R00220, EC 4.3.1.17, 4.3.1.19). Catalysed by L-serine/L-threonine ammonia-lyase: SDS (102286598), SDSL (102286891).
  L-Threonine <=> Glycine. L-Threonine <=> Glycine + Acetaldehyde (R00751, EC 4.1.2.48). Catalysed by threonine aldolase: 102276152.
  Glycine => Glyoxylate. Glycine + H2O + Oxygen <=> Glyoxylate + Ammonia + Hydrogen peroxide (R00366, EC 1.4.3.3). Catalysed by D-amino-acid oxidase: DAO (102288350).
  Glycine <=> Sarcosine. S-Adenosyl-L-methionine + Glycine <=> S-Adenosyl-L-homocysteine + Sarcosine (R00367, EC 2.1.1.20). Catalysed by glycine N-methyltransferase: GNMT (102287446).
  Glycine <=> L-2-Amino-3-oxobutanoic acid. Acetyl-CoA + Glycine <=> CoA + L-2-Amino-3-oxobutanoic acid (R00371, EC 2.3.1.29). Catalysed by glycine C-acetyltransferase: GCAT (102283106).
  Aminoacetone => Methylglyoxal. Aminoacetone + H2O + Oxygen <=> Methylglyoxal + Ammonia + Hydrogen peroxide (R02529, EC 1.4.3.21, 1.4.3.4). Catalysed by monoamine oxidase: MAOB (102278499), MAOA (102278212); primary-amine oxidase: 102287961, AOC2 (102273527), AOC3 (102273246), 102267937.
  Glycine <=> Glyoxylate. Glycine + 2-Oxoglutarate <=> Glyoxylate + L-Glutamate (R00372, EC 2.6.1.44). Catalysed by alanine-glyoxylate transaminase / (R)-3-amino-2-methylpropionate-pyruvate transaminase: AGXT2 (102269782); alanine-glyoxylate transaminase / serine-glyoxylate transaminase / serine-pyruvate transaminase: AGXT (102268165).
  Glycine => 5-Aminolevulinate. Succinyl-CoA + Glycine <=> 5-Aminolevulinate + CoA + CO2 (R00830, EC 2.3.1.37). Catalysed by 5-aminolevulinate synthase: ALAS1 (102273625), ALAS2 (102265037).
  Glycine <=> L-Allothreonine. L-Allothreonine <=> Glycine + Acetaldehyde (R06171, EC 4.1.2.48). Catalysed by threonine aldolase: 102276152.
  L-Threonine => 2-Oxobutanoate. L-Threonine <=> 2-Oxobutanoate + Ammonia (R00996, EC 4.3.1.19). Catalysed by L-serine/L-threonine ammonia-lyase: SDS, SDSL.
  L-Threonine => L-2-Amino-3-oxobutanoic acid. L-Threonine + NAD+ <=> L-2-Amino-3-oxobutanoic acid + NADH + H+ (R01465, EC 1.1.1.103). Catalysed by threonine 3-dehydrogenase: 102283236.
  L-Serine <=> Hydroxypyruvate. L-Serine + Pyruvate <=> Hydroxypyruvate + L-Alanine (R00585, EC 2.6.1.51). Catalysed by alanine-glyoxylate transaminase / serine-glyoxylate transaminase / serine-pyruvate transaminase: AGXT.
  L-Serine <=> Glycine. L-Serine + Glyoxylate <=> Hydroxypyruvate + Glycine (R00588, EC 2.6.1.45). Catalysed by alanine-glyoxylate transaminase / serine-glyoxylate transaminase / serine-pyruvate transaminase: AGXT.
  L-Serine <=> D-Serine (R00589, EC 5.1.1.18). Catalysed by serine racemase: SRR (102268037).
  L-Serine => L-Cysteine. L-Serine + Hydrogen sulfide <=> L-Cysteine + H2O (R00891, EC 4.2.1.22). Catalysed by cystathionine beta-synthase: CBS.
  D-Glycerate <=> Hydroxypyruvate. D-Glycerate + NAD+ <=> Hydroxypyruvate + NADH + H+ (R01388, EC 1.1.1.81). Catalysed by glyoxylate/hydroxypyruvate reductase: GRHPR (102267118).
  D-Glycerate <=> Hydroxypyruvate. D-Glycerate + NADP+ <=> Hydroxypyruvate + NADPH + H+ (R01392, EC 1.1.1.79, 1.1.1.81). Catalysed by glyoxylate/hydroxypyruvate reductase: GRHPR.
  D-Glycerate => 2-Phospho-D-glycerate. D-Glycerate + ATP <=> 2-Phospho-D-glycerate + ADP (R08572, EC 2.7.1.165). Catalysed by glycerate 2-kinase: GLYCTK (102272865).
  2-Phospho-D-glycerate <=> 3-Phospho-D-glycerate (R01518, EC 5.4.2.11). Catalysed by 2,3-bisphosphoglycerate-dependent phosphoglycerate mutase: PGAM2 (102271561), PGAM1 (102286777), PGAM4 (102272524); bisphosphoglycerate/phosphoglycerate mutase: BPGM (102275503), 102270409, 102275256, 102285424.

[Compounds on the reference map, across all species]
CO2; Ammonia; Pyruvate; Glycine; Glyoxylate; L-Aspartate; L-Serine; L-Tryptophan; L-Cysteine; Tetrahydrofolate; 2-Oxobutanoate; Choline; 5,10-Methylenetetrahydrofolate; Hydroxypyruvate; L-Threonine; 3-Phospho-D-glycerate; Sarcosine; D-Glycerate; L-Homoserine; Creatine; 5-Aminolevulinate; L-Aspartate 4-semialdehyde; Methylglyoxal; Betaine aldehyde; Guanidinoacetate; 2-Phospho-D-glycerate; Betaine; D-Serine; 1,3-Diaminopropane; O-Phospho-L-serine; N,N-Dimethylglycine; O-Phospho-L-homoserine; [Protein]-S8-aminomethyldihydrolipoyllysine; Aminoacetone; Lipoylprotein; L-Cystathionine; Phosphatidylserine; Dihydrolipoylprotein; 4-Phospho-L-aspartate; (R)-1-Aminopropan-2-ol; 3-Phosphonooxypyruvate; L-2,4-Diaminobutanoate; L-2-Amino-3-oxobutanoic acid; L-Allothreonine; Ectoine; N(gamma)-Acetyldiaminobutyrate; 5-Hydroxyectoine; N(alpha)-Acetyl-L-2,4-diaminobutyrate

[Modules complete in this genome]
  Serine biosynthesis, glycerate-3P => serine (M00020)
  Cysteine biosynthesis, homocysteine + serine => cysteine (M00338)
  Creatine pathway (M00047)
  Betaine biosynthesis, choline => betaine (M00555)
  Glycine cleavage system (M00621)
  Betaine metabolism, animals, betaine => glycine (M00974)

[Related pathways]
  Glycolysis / Gluconeogenesis; Citrate cycle (TCA cycle); Purine metabolism; Alanine, aspartate and glutamate metabolism; Cysteine and methionine metabolism; Valine, leucine and isoleucine biosynthesis; Arginine and proline metabolism; D-Amino acid metabolism; Glycerophospholipid metabolism; Sphingolipid metabolism; Pyruvate metabolism; Glyoxylate and dicarboxylate metabolism; Propanoate metabolism; Porphyrin metabolism; Sulfur metabolism
